Tetrahydrofolate biosynthesis in Flavobacterium croceum DSM 17960

Class: Cofactor biosynthesis. Proteins placed by automatic annotation (unreviewed entries).

Sub-pathway: 2-amino-4-hydroxy-6-hydroxymethyl-7,8-dihydropteridine diphosphate from 7,8-dihydroneopterin triphosphate
Step 3 of 4: dihydroneopterin aldolase (EC 4.1.2.25). Genes: Q361_101108 (A0A2S4NBL3)
  7,8-dihydroneopterin = 6-hydroxymethyl-7,8-dihydropterin + glycolaldehyde [RHEA:10540]

Sub-pathway: 5,6,7,8-tetrahydrofolate from 7,8-dihydrofolate
Step 1 of 1: dihydrofolate reductase (EC 1.5.1.3). Genes: Q361_103116 (A0A2S4NA86)
  (6S)-5,6,7,8-tetrahydrofolate + NADP(+) = 7,8-dihydrofolate + NADPH + H(+) [RHEA:15009]

Not placed at a step:
Other members. Genes: Q361_11070 (A0A2S4N6Y6)
